Lyases: phosphorus-oxygen lyases (EC 4.6) in the metabolic network rhea_CAMJE of Campylobacter jejuni subsp. jejuni serotype O:2 (strain ATCC 700819 / NCTC 11168)

- cyclic pyranopterin monophosphate synthase: (8S)-3',8-cyclo-7,8-dihydroguanosine 5'-triphosphate <=> cyclic pyranopterin phosphate + diphosphate [generic compartment 1]. Genes: moaC. EC 4.6.1.17
- 2-C-methyl-D-erythritol 2,4-cyclodiphosphate synthase: CMP + 2-C-methyl-D-erythritol 2,4-cyclic diphosphate <=> 4-CDP-2-C-methyl-D-erythritol 2-phosphate [generic compartment 1]. Genes: ispDF. EC 4.6.1.12
